Organism: Komagataella phaffii GS115. Proteins placed by automatic annotation (unreviewed entries).

Sub-pathway: (S)-allantoin from urate
Step 1 of 3: factor independent urate hydroxylase (EC 1.7.3.3). Genes: PAS_chr2-2_0279 (C4R2A9)
  urate + O2 + H2O = 5-hydroxyisourate + H2O2 [RHEA:21368]

Pathway: urate degradation (purine metabolism) in Komagataella phaffii GS115.
